L-homocysteine biosynthesis in Paraburkholderia phytofirmans OLGA172

Class: Amino-acid biosynthesis. Proteins placed by automatic annotation (unreviewed entries).

Sub-pathway: L-homocysteine from S-adenosyl-L-homocysteine
Step 1 of 1: adenosylhomocysteinase (EC 3.13.2.1). Genes: ahcY (AYM40_19395, A0A160FNJ5)
  S-adenosyl-L-homocysteine + H2O = L-homocysteine + adenosine [RHEA:21708]
